Glycine biosynthesis in Achromobacter kerstersii

Class: Amino-acid biosynthesis. Proteins placed by automatic annotation (unreviewed entries).

Sub-pathway: glycine from L-serine
Step 1 of 1: glycine hydroxymethyltransferase (EC 2.1.2.1). Genes: glyA2 (LMG3441_04184, A0A6S7AC92), glyA (LMG3441_05596, A0A6S7ANI6)
  (6R)-5,10-methylene-5,6,7,8-tetrahydrofolate + glycine + H2O = (6S)-5,6,7,8-tetrahydrofolate + L-serine [RHEA:15481]
